Protein modification > phosphorylation > CMGC protein kinase superfamily
Glycine max, MapMan bin assignment (MapMan store resource 533)

Identifier: 18.4.3
Parent bin: Protein modification > phosphorylation
Child terms with annotated genes: Protein modification > phosphorylation > CMGC protein kinase superfamily > CDK protein kinase families (64); Protein modification > phosphorylation > CMGC protein kinase superfamily > protein kinase (CLK/LAMMER) (8); Protein modification > phosphorylation > CMGC protein kinase superfamily > protein kinase (DYRK) (12); Protein modification > phosphorylation > CMGC protein kinase superfamily > protein kinase (GSK) (24); Protein modification > phosphorylation > CMGC protein kinase superfamily > protein kinase (SRPK) (9); Protein modification > phosphorylation > CMGC protein kinase superfamily > protein kinase (MAPK) (32); Protein modification > phosphorylation > CMGC protein kinase superfamily > protein kinase (RCK) (6); Protein modification > phosphorylation > CMGC protein kinase superfamily > protein kinase (STN) (5); Protein modification > phosphorylation > CMGC protein kinase superfamily > CK-II protein kinase heterodimer (12)

Protein modification > phosphorylation > CMGC protein kinase superfamily > CDK protein kinase families (64):
glyma.07g100200, glyma.08g050900, glyma.16g001500, LOC100127418, LOC100775462, LOC100776564, LOC100776578, LOC100776854, LOC100779413, LOC100780359, LOC100780860, LOC100781059, LOC100781183, LOC100781209, LOC100782603, LOC100782865, LOC100784406, LOC100786357, LOC100786837, LOC100787268, LOC100788840, LOC100789359, LOC100790750, LOC100790917, LOC100791743,
LOC100791757, LOC100792173, LOC100792524, LOC100793033, LOC100793565, LOC100793729, LOC100794990, LOC100795189, LOC100795734, LOC100795755, LOC100795971, LOC100796152, LOC100796719, LOC100798022, LOC100799839, LOC100801952, LOC100802680, LOC100802698, LOC100803293, LOC100803328, LOC100805055, LOC100805119, LOC100807590, LOC100807756, LOC100807993,
LOC100808571, LOC100812800, LOC100813433, LOC100814156, LOC100814207, LOC100814263, LOC100814438, LOC100814934, LOC100816047, LOC100817289, LOC100817858, LOC100819318, LOC547738, LOC548056

Protein modification > phosphorylation > CMGC protein kinase superfamily > protein kinase (CLK/LAMMER) (8):
- glyma.19g174500
- LOC100782453 (serine/threonine-protein kinase AFC3)
- LOC100791858 (serine/threonine-protein kinase AFC2)
- LOC100797975 (serine/threonine-protein kinase AFC3)
- LOC100804022 (serine/threonine-protein kinase AFC2-like)
- LOC100804452 (serine/threonine-protein kinase AFC2-like)
- LOC100808061 (serine/threonine-protein kinase AFC1)
- LOC100808961 (serine/threonine-protein kinase AFC2)

Protein modification > phosphorylation > CMGC protein kinase superfamily > protein kinase (DYRK) (12):
LOC100776908 LOC100783988 LOC100784523 LOC100786225 LOC100786931 LOC100792777 LOC100795722 LOC100797095 LOC100798608 LOC100802148 LOC100804891 LOC100814081

Protein modification > phosphorylation > CMGC protein kinase superfamily > protein kinase (GSK) (24):
- BIN2 (putative BR-insensitive 2)
- GSK-3 (glycogen synthase kinase-3)
- LOC100306031 (shaggy-related protein kinase theta)
- LOC100779448 (shaggy-related protein kinase eta)
- LOC100779909 (GSK3 kinase BIN2-like protein)
- LOC100784150 (shaggy-related protein kinase theta)
- LOC100786458 (shaggy-related protein kinase theta)
- LOC100787087 (shaggy-related protein kinase eta)
- LOC100788046 (glycogen synthase kinase-3 homolog MsK-2)
- LOC100788319 (shaggy-related protein kinase zeta)
- LOC100788612 (shaggy-related protein kinase alpha-like)
- LOC100795659 (shaggy-related protein kinase alpha)
- LOC100798867 (shaggy-related protein kinase alpha)
- LOC100799387 (shaggy-related protein kinase kappa-like)
- LOC100799582 (shaggy-related protein kinase eta)
- LOC100802451 (shaggy-related protein kinase eta)
- LOC100806839 (shaggy-related protein kinase zeta)
- LOC100810237 (shaggy-related protein kinase eta)
- LOC100810924 (shaggy-related protein kinase eta)
- LOC100811346 (shaggy-related protein kinase theta)
- LOC100812801 (shaggy-related protein kinase eta)
- LOC100817372 (shaggy-related protein kinase eta)
- LOC100817819 (glycogen synthase kinase-3 homolog MsK-3-like)
- LOC100820098 (shaggy-related protein kinase kappa-like)

Protein modification > phosphorylation > CMGC protein kinase superfamily > protein kinase (SRPK) (9):
LOC100784192, LOC100790060, LOC100791829, LOC100793851, LOC100803070, LOC100809984, LOC100810777, LOC100811724, LOC100814976

Protein modification > phosphorylation > CMGC protein kinase superfamily > protein kinase (MAPK) (32):
- LOC100780831 (mitogen-activated protein kinase 9)
- MPK4B (mitogen-activated protein kinase MPk4b)
- LOC100815293 (mitogen-activated protein kinase 20)
- glyma.13g263600
- glyma.u021800
- LOC100785306 (mitogen-activated protein kinase homolog MMK2)
- LOC100815697 (mitogen-activated protein kinase)
- glyma.11g021800
- LOC100801808 (mitogen-activated protein kinase homolog MMK2)
- LOC100783422 (mitogen-activated protein kinase 7)
- LOC100305373 (MAPK)
- LOC100807109 (mitogen-activated protein kinase homolog MMK2)
- LOC100795768 (mitogen-activated protein kinase 9)
- MAPK2 (mitogen-activated protein kinase 2)
- LOC100788131 (mitogen-activated protein kinase 7-like)
- LOC100776784 (mitogen-activated protein kinase 9)
- LOC100805830 (mitogen-activated protein kinase homolog MMK1)
- LOC100814013 (mitogen-activated protein kinase 15)
- LOC100802929 (mitogen-activated protein kinase homolog NTF6-like)
- LOC100803024 (mitogen-activated protein kinase 4-like)
- LOC100800878 (mitogen-activated protein kinase 19)
- LOC100781957 (mitogen-activated protein kinase 15)
- LOC100798863 (mitogen-activated protein kinase homolog NTF3-like)
- LOC100811788 (mitogen-activated protein kinase 20)
- MAPK16-4 (mitogen-activated protein kinase 16)
- LOC100781650 (mitogen-activated protein kinase 15)
- MPK4A (mitogen-activated protein kinase MPK4a)
- LOC100781115 (mitogen-activated protein kinase 10)
- LOC100801339 (mitogen-activated protein kinase 3)
- LOC100786314 (mitogen-activated protein kinase 13)
- LOC100811862 (mitogen-activated protein kinase homolog NTF3)
- LOC100787677 (mitogen-activated protein kinase 9)

Protein modification > phosphorylation > CMGC protein kinase superfamily > protein kinase (RCK) (6):
- LOC100810150 (cyclin-dependent kinase F-4)
- LOC100792842 (serine/threonine-protein kinase MHK)
- LOC100819558 (cyclin-dependent kinase F-4)
- LOC100784474 (cyclin-dependent kinase F-4)
- LOC100804781 (serine/threonine-protein kinase MHK)
- LOC100810838 (cyclin-dependent kinase F-4)

Protein modification > phosphorylation > CMGC protein kinase superfamily > protein kinase (STN) (5):
- LOC100778588 (serine/threonine-protein kinase STN7, chloroplastic)
- LOC100786843 (serine/threonine-protein kinase STN8, chloroplastic)
- LOC100788727 (serine/threonine-protein kinase STN8, chloroplastic)
- LOC100795624 (serine/threonine-protein kinase STN8, chloroplastic)
- LOC100810714 (serine/threonine-protein kinase STN7, chloroplastic)

Protein modification > phosphorylation > CMGC protein kinase superfamily > CK-II protein kinase heterodimer (12):
- LOC100776388 (casein kinase II subunit alpha)
- LOC100780095 (putative casein kinase II subunit beta)
- LOC100784315 (putative casein kinase II subunit beta)
- LOC100784848 (putative casein kinase II subunit beta)
- LOC100789357 (putative casein kinase II subunit beta)
- LOC100793573 (putative casein kinase II subunit beta-4)
- LOC100799304 (putative casein kinase II subunit beta)
- LOC100810748 (casein kinase II subunit alpha-2)
- LOC100813528 (casein kinase II subunit alpha-2)
- LOC100817795 (casein kinase II subunit alpha-4, chloroplastic)
- LOC100819679 (casein kinase II subunit alpha-2)
- LOC100820471 (casein kinase II subunit alpha-1-like)
